Chorismate biosynthesis in Chryseobacterium glaciei

Class: Metabolic intermediate biosynthesis. Proteins placed by automatic annotation (unreviewed entries).

Sub-pathway: chorismate from D-erythrose 4-phosphate and phosphoenolpyruvate
Step 3 of 7: 3-dehydroquinate dehydratase (EC 4.2.1.10). Genes: aroQ (A0O34_07590, A0A172XU86)
  3-dehydroquinate = 3-dehydroshikimate + H2O [RHEA:21096]
Step 5 of 7: shikimate kinase (EC 2.7.1.71). Genes: aroK (A0O34_04330, A0A172XSJ5)
  shikimate + ATP = 3-phosphoshikimate + ADP + H(+) [RHEA:13121]
Step 6 of 7: 3-phosphoshikimate 1-carboxyvinyltransferase (EC 2.5.1.19). Genes: A0O34_11170 (A0A172XVN8)
  3-phosphoshikimate + phosphoenolpyruvate = 5-O-(1-carboxyvinyl)-3-phosphoshikimate + phosphate [RHEA:21256]
Step 7 of 7: chorismate synthase (EC 4.2.3.5). Genes: aroC (A0O34_12840, A0A172XWW7)
  5-O-(1-carboxyvinyl)-3-phosphoshikimate = chorismate + phosphate [RHEA:21020]
